# Peptidoglycan biosynthesis - Adhaeribacter radiodurans
KEGG pathway add00550
Organism: Adhaeribacter radiodurans (Prokaryotes > Bacteria > Bacteroidota > Adhaeribacter)
The steps and any description are KEGG's general ones. This genome's genes are matched to them by orthology.
Class: Metabolism > Glycan biosynthesis and metabolism

[Reactions]
UDP-N-acetyl-alpha-D-glucosamine => UDP-N-acetyl-3-(1-carboxyvinyl)-D-glucosamine. Phosphoenolpyruvate + UDP-N-acetyl-alpha-D-glucosamine <=> UDP-N-acetyl-3-(1-carboxyvinyl)-D-glucosamine + Orthophosphate (R00660, EC 2.5.1.7). Catalysed by UDP-N-acetylglucosamine 1-carboxyvinyltransferase: murA (HUW48_05335).
UDP-N-acetyl-3-(1-carboxyvinyl)-D-glucosamine => UDP-N-acetylmuramate. UDP-N-acetylmuramate + NAD+ <=> UDP-N-acetyl-3-(1-carboxyvinyl)-D-glucosamine + NADH + H+ (R03191, EC 1.3.1.98). Catalysed by UDP-N-acetylmuramate dehydrogenase: murB (HUW48_14625).
UDP-N-acetylmuramate => UDP-N-acetylmuramoyl-L-alanine. ATP + UDP-N-acetylmuramate + L-Alanine <=> ADP + Orthophosphate + UDP-N-acetylmuramoyl-L-alanine (R03193, EC 6.3.2.8). Catalysed by UDP-N-acetylmuramate--alanine ligase: HUW48_15765.
UDP-N-acetylmuramoyl-L-alanine => UDP-N-acetylmuramoyl-L-alanyl-D-glutamate. ATP + UDP-N-acetylmuramoyl-L-alanine + D-Glutamate <=> ADP + Orthophosphate + UDP-N-acetylmuramoyl-L-alanyl-D-glutamate (R02783, EC 6.3.2.9). Catalysed by UDP-N-acetylmuramoylalanine--D-glutamate ligase: murD (HUW48_15780).
UDP-N-acetylmuramoyl-L-alanyl-gamma-D-glutamyl-L-lysine + D-Alanyl-D-alanine => UDPMurNAc(oyl-L-Ala-D-gamma-Glu-L-Lys-D-Ala-D-Ala). ATP + UDP-N-acetylmuramoyl-L-alanyl-gamma-D-glutamyl-L-lysine + D-Alanyl-D-alanine <=> ADP + Orthophosphate + UDPMurNAc(oyl-L-Ala-D-gamma-Glu-L-Lys-D-Ala-D-Ala) (R04573, EC 6.3.2.10). Catalysed by Alr-MurF fusion protein: HUW48_25295; UDP-N-acetylmuramoyl-tripeptide--D-alanyl-D-alanine ligase: HUW48_22370.
UDPMurNAc(oyl-L-Ala-D-gamma-Glu-L-Lys-D-Ala-D-Ala) + di-trans,poly-cis-Undecaprenyl phosphate => MurAc(oyl-L-Ala-D-gamma-Glu-L-Lys-D-Ala-D-Ala)-diphospho-undecaprenol. UDPMurNAc(oyl-L-Ala-D-gamma-Glu-L-Lys-D-Ala-D-Ala) + di-trans,poly-cis-Undecaprenyl phosphate <=> UMP + MurAc(oyl-L-Ala-D-gamma-Glu-L-Lys-D-Ala-D-Ala)-diphospho-undecaprenol (R05629, EC 2.7.8.13). Catalysed by phospho-N-acetylmuramoyl-pentapeptide-transferase: HUW48_15785.
MurAc(oyl-L-Ala-D-gamma-Glu-L-Lys-D-Ala-D-Ala)-diphospho-undecaprenol => Undecaprenyl-diphospho-N-acetylmuramoyl-(N-acetylglucosamine)-L-alanyl-gamma-D-glutamyl-L-lysyl-D-alanyl-D-alanine. MurAc(oyl-L-Ala-D-gamma-Glu-L-Lys-D-Ala-D-Ala)-diphospho-undecaprenol + UDP-N-acetyl-alpha-D-glucosamine <=> Undecaprenyl-diphospho-N-acetylmuramoyl-(N-acetylglucosamine)-L-alanyl-gamma-D-glutamyl-L-lysyl-D-alanyl-D-alanine + UDP (R05662, EC 2.4.1.227). Catalysed by UDP-N-acetylglucosamine--N-acetylmuramyl-(pentapeptide) pyrophosphoryl-undecaprenol N-acetylglucosamine transferase: murG (HUW48_15770).
UDP-N-acetylmuramoyl-L-alanyl-D-glutamate => UDP-N-acetylmuramoyl-L-alanyl-gamma-D-glutamyl-meso-2,6-diaminopimelate. ATP + UDP-N-acetylmuramoyl-L-alanyl-D-glutamate + meso-2,6-Diaminoheptanedioate <=> ADP + Orthophosphate + UDP-N-acetylmuramoyl-L-alanyl-gamma-D-glutamyl-meso-2,6-diaminopimelate (R02788, EC 6.3.2.13). Catalysed by UDP-N-acetylmuramoyl-L-alanyl-D-glutamate--2,6-diaminopimelate ligase: HUW48_15790.
UDP-N-acetylmuramoyl-L-alanyl-gamma-D-glutamyl-meso-2,6-diaminopimelate + D-Alanyl-D-alanine => UDP-N-acetylmuramoyl-L-alanyl-D-glutamyl-6-carboxy-L-lysyl-D-alanyl-D-alanine. ATP + UDP-N-acetylmuramoyl-L-alanyl-gamma-D-glutamyl-meso-2,6-diaminopimelate + D-Alanyl-D-alanine <=> ADP + Orthophosphate + UDP-N-acetylmuramoyl-L-alanyl-D-glutamyl-6-carboxy-L-lysyl-D-alanyl-D-alanine (R04617, EC 6.3.2.10). Catalysed by Alr-MurF fusion protein: HUW48_25295; UDP-N-acetylmuramoyl-tripeptide--D-alanyl-D-alanine ligase: HUW48_22370.
UDP-N-acetylmuramoyl-L-alanyl-D-glutamyl-6-carboxy-L-lysyl-D-alanyl-D-alanine + di-trans,poly-cis-Undecaprenyl phosphate => Undecaprenyl-diphospho-N-acetylmuramoyl-L-alanyl-D-glutamyl-meso-2,6-diaminopimeloyl-D-alanyl-D-alanine. UDP-N-acetylmuramoyl-L-alanyl-D-glutamyl-6-carboxy-L-lysyl-D-alanyl-D-alanine + di-trans,poly-cis-Undecaprenyl phosphate <=> UMP + Undecaprenyl-diphospho-N-acetylmuramoyl-L-alanyl-D-glutamyl-meso-2,6-diaminopimeloyl-D-alanyl-D-alanine (R05630, EC 2.7.8.13). Catalysed by phospho-N-acetylmuramoyl-pentapeptide-transferase: HUW48_15785.
Undecaprenyl-diphospho-N-acetylmuramoyl-L-alanyl-D-glutamyl-meso-2,6-diaminopimeloyl-D-alanyl-D-alanine => Undecaprenyl-diphospho-N-acetylmuramoyl-(N-acetylglucosamine)-L-alanyl-D-glutamyl-meso-2,6-diaminopimeloyl-D-alanyl-D-alanine. Undecaprenyl-diphospho-N-acetylmuramoyl-L-alanyl-D-glutamyl-meso-2,6-diaminopimeloyl-D-alanyl-D-alanine + UDP-N-acetyl-alpha-D-glucosamine <=> Undecaprenyl-diphospho-N-acetylmuramoyl-(N-acetylglucosamine)-L-alanyl-D-glutamyl-meso-2,6-diaminopimeloyl-D-alanyl-D-alanine + UDP (R05032, EC 2.4.1.227). Catalysed by UDP-N-acetylglucosamine--N-acetylmuramyl-(pentapeptide) pyrophosphoryl-undecaprenol N-acetylglucosamine transferase: murG.
UDP-N-acetyl-3-(1-carboxyvinyl)-D-glucosamine => UDP-N-acetylmuramate. UDP-N-acetylmuramate + NADP+ <=> UDP-N-acetyl-3-(1-carboxyvinyl)-D-glucosamine + NADPH + H+ (R03192, EC 1.3.1.98). Catalysed by UDP-N-acetylmuramate dehydrogenase: murB.
trans,trans-Farnesyl diphosphate => di-trans,poly-cis-Undecaprenyl diphosphate. trans,trans-Farnesyl diphosphate + 8 Isopentenyl diphosphate <=> di-trans,poly-cis-Undecaprenyl diphosphate + 8 Diphosphate (R06447, EC 2.5.1.31). Catalysed by undecaprenyl diphosphate synthase: HUW48_02640.
di-trans,poly-cis-Undecaprenyl diphosphate => di-trans,poly-cis-Undecaprenyl phosphate. di-trans,poly-cis-Undecaprenyl diphosphate + H2O <=> di-trans,poly-cis-Undecaprenyl phosphate + Orthophosphate (R05627, EC 3.6.1.27). Catalysed by undecaprenyl-diphosphatase: HUW48_07435; undecaprenyl-diphosphatase: HUW48_12030.

[Other genes on the map]
mtgA (HUW48_10235): monofunctional biosynthetic peptidoglycan transglycosylase [K03814; EC 2.4.99.28]
HUW48_02090: transglycosylase domain-containing protein [K05366; EC 2.4.99.28, 3.4.16.4]
HUW48_22545: transglycosylase domain-containing protein [K05366; EC 2.4.99.28, 3.4.16.4]
pbpC (HUW48_26630): penicillin-binding protein 1C [K05367; EC 2.4.99.28]
HUW48_15775: FtsW/RodA/SpoVE family cell cycle protein [K03588; EC 2.4.99.28]
rodA (HUW48_02460): rod shape-determining protein RodA [K05837; EC 2.4.99.28]
mrdA (HUW48_02455): penicillin-binding protein 2 [K05515; EC 3.4.16.4]
HUW48_15795: transpeptidase family protein [K03587; EC 3.4.16.4]
dacB (HUW48_13185): D-alanyl-D-alanine carboxypeptidase/D-alanyl-D-alanine-endopeptidase [K07259; EC 3.4.16.4, 3.4.21.-]
HUW48_19045: D-alanyl-D-alanine carboxypeptidase [K07259; EC 3.4.16.4, 3.4.21.-]
